# Propanoate metabolism - Dermatobacter hominis
KEGG pathway dhi00640
Organism: Dermatobacter hominis (Prokaryotes > Bacteria > Actinomycetota > Dermatobacter)
Genes are placed on KEGG's reference pathway by orthology. The organism may not use every step.
Class: Metabolism > Carbohydrate metabolism

## Propanoyl-CoA metabolism, propanoyl-CoA => succinyl-CoA (module M00741, partly present)
(1) Propanoyl-CoA => (S)-Methylmalonyl-CoA. ATP + Propanoyl-CoA + HCO3- <=> ADP + Orthophosphate + (S)-Methylmalonyl-CoA (R01859, EC 6.4.1.3). Catalysed by acetyl-CoA/propionyl-CoA/long-chain acyl-CoA carboxylase, biotin carboxylase, biotin carboxyl carrier protein: LH044_19930.
(2) (S)-Methylmalonyl-CoA <=> (R)-Methylmalonyl-CoA. (R)-Methylmalonyl-CoA <=> (S)-Methylmalonyl-CoA (R02765, EC 5.1.99.1). Catalysed by methylmalonyl-CoA/ethylmalonyl-CoA epimerase: mce (LH044_12585).
(3) (R)-Methylmalonyl-CoA <=> Succinyl-CoA (R00833, EC 5.4.99.2). Catalysed by methylmalonyl-CoA mutase: scpA (LH044_13110), LH044_13115; methylmalonyl-CoA mutase, C-terminal domain: LH044_02060.

## Further reactions
- Propenoyl-CoA <=> 3-Hydroxypropionyl-CoA. 3-Hydroxypropionyl-CoA <=> Propenoyl-CoA + H2O (R03045, EC 4.2.1.17). Catalysed by enoyl-CoA hydratase: LH044_04725, LH044_06350, LH044_09100.
- 3-Oxopropanoate => Acetyl-CoA. 3-Oxopropanoate + CoA + NAD+ <=> Acetyl-CoA + CO2 + NADH + H+ (R00705, EC 1.2.1.18, 1.2.1.27). Catalysed by malonate-semialdehyde dehydrogenase (acetylating) / methylmalonate-semialdehyde dehydrogenase: LH044_20890.
- 3-Oxopropanoate => Acetyl-CoA. 3-Oxopropanoate + CoA + NADP+ <=> Acetyl-CoA + CO2 + NADPH + H+ (R00706, EC 1.2.1.18). Catalysed by malonate-semialdehyde dehydrogenase (acetylating) / methylmalonate-semialdehyde dehydrogenase: LH044_20890.
- Propanoyl-CoA <=> Propionyladenylate. Propionyladenylate + CoA <=> AMP + Propanoyl-CoA (R00926, EC 6.2.1.1). Catalysed by acetyl-CoA synthetase: acs (LH044_11185).
- Propionyladenylate <=> Propanoate. ATP + Propanoate <=> Diphosphate + Propionyladenylate (R01354, EC 6.2.1.1). Catalysed by acetyl-CoA synthetase: acs.
- Thiamin diphosphate + 2-Oxobutanoate => 2-(alpha-Hydroxypropyl)thiamine diphosphate. 2-Oxobutanoate + Thiamin diphosphate <=> 2-(alpha-Hydroxypropyl)thiamine diphosphate + CO2 (R10996, EC 1.2.4.4). Catalysed by 2-oxoisovalerate dehydrogenase E1 component: LH044_03980.
- 2-(alpha-Hydroxypropyl)thiamine diphosphate + Enzyme N6-(lipoyl)lysine <=> Enzyme N6-(S-propyldihydrolipoyl)lysine + Thiamin diphosphate (R10997, EC 1.2.4.4). Catalysed by 2-oxoisovalerate dehydrogenase E1 component: LH044_03980.
- Enzyme N6-(dihydrolipoyl)lysine => Enzyme N6-(lipoyl)lysine. Enzyme N6-(dihydrolipoyl)lysine + NAD+ <=> Enzyme N6-(lipoyl)lysine + NADH + H+ (R07618, EC 1.8.1.4). Catalysed by dihydrolipoyl dehydrogenase: lpdA (LH044_19690).
- Propenoyl-CoA => Propanoyl-CoA. Propanoyl-CoA + NADP+ <=> Propenoyl-CoA + NADPH + H+ (R00919, EC 1.3.1.-). Catalysed by acrylyl-CoA reductase (NADPH): LH044_17035.
- beta-Alanine <=> 3-Oxopropanoate. beta-Alanine + 2-Oxoglutarate <=> 3-Oxopropanoate + L-Glutamate (R00908, EC 2.6.1.19). Catalysed by 4-aminobutyrate aminotransferase: LH044_13165.
- Acetyl-CoA => Malonyl-CoA. ATP + Acetyl-CoA + HCO3- <=> ADP + Orthophosphate + Malonyl-CoA (R00742, EC 6.4.1.2). Catalysed by acetyl-CoA/propionyl-CoA/long-chain acyl-CoA carboxylase, biotin carboxylase, biotin carboxyl carrier protein: LH044_19930.
- Malonyl-CoA => Acetyl-CoA. Malonyl-CoA <=> Acetyl-CoA + CO2 (R00233, EC 4.1.1.9). Catalysed by malonyl-CoA decarboxylase: LH044_21575.
- (S)-Methylmalonate semialdehyde => Propanoyl-CoA. (S)-Methylmalonate semialdehyde + CoA + NAD+ <=> Propanoyl-CoA + CO2 + NADH + H+ (R00935, EC 1.2.1.27). Catalysed by malonate-semialdehyde dehydrogenase (acetylating) / methylmalonate-semialdehyde dehydrogenase: LH044_20890.
- Succinate <=> Succinyl-CoA. ATP + Succinate + CoA <=> ADP + Orthophosphate + Succinyl-CoA (R00405, EC 6.2.1.5). Catalysed by succinyl-CoA synthetase alpha subunit: sucD (LH044_10645); succinyl-CoA synthetase beta subunit: sucC (LH044_10650).

## Compounds on the reference map, across all species
Acetyl-CoA; Succinate; Thiamin diphosphate; Malonyl-CoA; Succinyl-CoA; beta-Alanine; Propanoyl-CoA; 2-Oxobutanoate; Glycerone phosphate; Propanoate; (S)-Lactate; 3-Oxopropanoate; (S)-Lactaldehyde; Propanal; Acrylic acid; Methylglyoxal; Propane-1,2-diol; (S)-Methylmalonyl-CoA; Propynoate; Lactoyl-CoA; Propenoyl-CoA; 3-Hydroxypropanoate; (R)-Methylmalonyl-CoA; Methylmalonate; 2-Methylcitrate; beta-Alanyl-CoA; Propanoyl phosphate; (Z)-But-2-ene-1,2,3-tricarboxylate; (2S,3R)-3-Hydroxybutane-1,2,3-tricarboxylate; Hydroxyacetone; 3-Hydroxypropionyl-CoA; Propane-1-ol; Propionyladenylate; 2-Hydroxybutanoic acid; 3-Oxopropionyl-CoA; (S)-Methylmalonate semialdehyde; Enzyme N6-(lipoyl)lysine; Enzyme N6-(dihydrolipoyl)lysine; 2-(alpha-Hydroxypropyl)thiamine diphosphate; Enzyme N6-(S-propyldihydrolipoyl)lysine; 2-Methyl-trans-aconitate

## Related pathways
- Glycolysis / Gluconeogenesis; Citrate cycle (TCA cycle); Glycine, serine and threonine metabolism; Cysteine and methionine metabolism; Valine, leucine and isoleucine degradation; beta-Alanine metabolism; Pyruvate metabolism; C5-Branched dibasic acid metabolism; Pantothenate and CoA biosynthesis
